Pyrimidine metabolism in Zunongwangia mangrovi DSM 24499
Subsystem of EMBL GEMs Zunongwangia mangrovi DSM 24499, a genome-scale metabolic model of Zunongwangia mangrovi DSM 24499. It holds 4 reactions and 3 genes.
The model file names no subsystems; reactions are grouped by the subsystem or pathway that their identifiers have in BiGG, VMH, KEGG or MetaCyc, so a group may be only a fragment of its pathway.

reaction | equation | compartment | EC | gene rule | PMID
DCMPDA: DCMP deaminase | DCMP + H+ + H2O <-> DUMP + Ammonium | cytosol | 3.5.4.12 | WP_013069933.1 | -
ITCY: ITP:cytidine 5'-phosphotransferase | Cytidine + ITP -> CMP + H+ + IDP | cytosol | 2.7.1.48 | WP_092542478.1 | -
PYK5: Pyruvate kinase(5) | H+ + IDP + Phosphoenolpyruvate -> ITP + Pyruvate | cytosol | 2.7.1.40 | WP_092539693.1 | -
URIK3: Uridine kinase (ITP:Uridine) | ITP + Uridine -> H+ + IDP + UMP | cytosol | 2.7.1.48 | WP_092542478.1 | -

Genes: WP_013069933.1, WP_092542478.1, WP_092539693.1